Organism: Tardibacter chloracetimidivorans. Proteins placed by automatic annotation (unreviewed entries).

Sub-pathway: adenosylcobalamin from cob(II)yrinate a,c-diamide
Step 2 of 7: corrinoid adenosyltransferase (EC 2.5.1.17). Genes: BSL82_14520 (A0A1L3ZXL2)
  2 cob(II)alamin + reduced [electron-transfer flavoprotein] + 2 ATP = 2 adenosylcob(III)alamin + 2 triphosphate + oxidized [electron-transfer flavoprotein] + 3 H(+) [RHEA:28671]
  2 cob(II)yrinate a,c diamide + reduced [electron-transfer flavoprotein] + 2 ATP = 2 adenosylcob(III)yrinate a,c-diamide + 2 triphosphate + oxidized [electron-transfer flavoprotein] + 3 H(+) [RHEA:11528]

Pathway: adenosylcobalamin biosynthesis (cofactor biosynthesis) in Tardibacter chloracetimidivorans.
